Pathway: IL-17 signaling pathway - Galeopterus variegatus (Sunda flying lemur)
KEGG pathway gvr04657
Organism: Galeopterus variegatus (Sunda flying lemur) (Eukaryotes > Animals > Mammals > Dermoptera)
Projected from a reference pathway through KEGG orthologs, so not all of it need apply to this organism.
Class: Organismal Systems > Immune system

Interactions and regulation (reference wiring, genes placed by orthology):
- IL25 activates the complex of IL17RA + IL17RB.
- The complex of IL17RA + IL17RB activates TRADD and the complex of TRAF6 + TRAF3IP2.
- TRADD activates FADD.
- FADD activates CASP3/CASP8.
- The complex of TRAF6 + TRAF3IP2 indirectly activates NFKB1/RELA and FOS group (FOS, FOSB, JUN, FOSL1, 103583578 [JUND]).
- FOS group induces expression of IL4, IL5, IL13, CCL17 and 103592073 [CCL11].
- NFKB1/RELA induces expression of IL4, IL5, IL13, CCL17 and 103592073 [CCL11].
- TRAF3IP2 activates IL17A and IL17RA.
- IL17A activates the complex of IL17RA + IL17RC.
- The complex of IL17RA + IL17RC indirectly activates MAPK1/MAPK3 and GSK3B.
- The complex of IL17RA + IL17RC binds TRAF3IP2.
- TRAF3IP2 activates the complex of TRAF5 + TRAF2/103610047 [TRAF2].
- TRAF3IP2 activates TRAF6 by ubiquitination.
- TRAF6 activates the complex of MAP3K7 + TAB3 + TAB2.
- TRAF6 indirectly activates MAPK12 group (MAPK12, MAPK11, MAPK13, MAPK14, MAPK8, MAPK9, MAPK1, MAPK3, MAPK4, MAPK6, MAPK7, MAPK15, 103582610 [JNK], 103603521 [JNK]).
- The complex of MAP3K7 + TAB3 + TAB2 activates the complex of IKBKB + CHUK + IKBKG by phosphorylation.
- The complex of IKBKB + CHUK + IKBKG phosphorylates NFKBIA.
- MAPK12 group activates FOS group.
- FOS group induces expression of 103590267 [CXCL1_2_3] group (103590267 [CXCL1_2_3], 103591375 [CXCL1_2_3], 103600597 [CXCL1_2_3], 103600599 [CXCL1_2_3], 103600600 [CXCL1_2_3]), 103591378 [CXCL5_6], CXCL8, CXCL10, 103592069 [CCL2]/103592070 [CCL2], CCL20, IL6, TNF, PTGS2, CSF3, CSF2, 103604256 [MUC5], S100A8, S100A9, LCN2, 103610223 [MMP1], MMP3, MMP9 and MMP13.
- The complex of TRAF5 + TRAF2/103610047 [TRAF2] activates ELAVL1/103581891 [ELAVL1].
- The complex of TRAF5 + TRAF2/103610047 [TRAF2] inhibits SRSF1.
- TRAF3 inhibits the complex of IL17RA + IL17RC.
- The complex of TNFAIP3 + ANAPC5 inhibits TRAF6.
- The complex of TNFAIP3 + ANAPC5 binds the complex of IL17RA + IL17RC.
- TBK1 inhibits TRAF3IP2 by phosphorylation.
- NFKB1/RELA induces expression of 103590267 [CXCL1_2_3] group, 103591378 [CXCL5_6], CXCL8, CXCL10, 103592069 [CCL2]/103592070 [CCL2], CCL20, IL6, TNF, PTGS2, CSF3, CSF2, 103604256 [MUC5], S100A8, S100A9, LCN2, 103610223 [MMP1], MMP3, MMP9 and MMP13.
- NFKB1/RELA dissociates from NFKBIA.
- IL17F activates the complex of IL17RA + IL17RC.
- TRAF4 inhibits TRAF3IP2.
- IKBKE activates TRAF3IP2 by phosphorylation.
- USP25 inhibits TRAF6 and the complex of TRAF5 + TRAF2/103610047 [TRAF2].
- IL17C activates the complex of IL17RA + IL17RE.
- The complex of IL17RA + IL17RE activates the complex of TRAF6 + TRAF3IP2.
- The complex of TRAF6 + TRAF3IP2 indirectly activates NFKB1/RELA and FOS group.
- FOS group induces expression of IL1B and 103605815 [IFNG]/103609732 [IFNG].
- NFKB1/RELA induces expression of IL1B and 103605815 [IFNG]/103609732 [IFNG].
- IL17B activates IL17RB.
- IL17RB activates the complex of TRAF6 + TRAF3IP2.
- The complex of TRAF6 + TRAF3IP2 indirectly activates NFKB1/RELA and FOS group.

Genes:
- 103610223: interstitial collagenase [K01388; EC 3.4.24.7]
- MMP3 (103600379): stromelysin-1 [K01394; EC 3.4.24.17]
- MMP9 (103589573): matrix metalloproteinase-9 [K01403; EC 3.4.24.35]
- CASP3 (103589530): caspase-3 [K02187; EC 3.4.22.56]
- FADD (103605154): FAS-associated death domain protein [K02373]
- NFKB1 (103597025): nuclear factor NF-kappa-B p105 subunit [K02580]
- GSK3B (103595392): glycogen synthase kinase-3 beta isoform X1 [K03083; EC 2.7.11.26]
- TNF (103592383): tumor necrosis factor [K03156]
- TRADD (103602860): tumor necrosis factor receptor type 1-associated DEATH domain protein isoform X1 [K03171]
- 103610047: TNF receptor-associated factor 2 [K03173; EC 2.3.2.27]
- TRAF2 (103610988): TNF receptor-associated factor 2 [K03173; EC 2.3.2.27]
- TRAF3 (103609553): TNF receptor-associated factor 3 [K03174]
- TRAF6 (103601167): TNF receptor-associated factor 6 [K03175; EC 2.3.2.27]
- ANAPC5 (103588690): anaphase-promoting complex subunit 5 isoform X1 [K03352]
- 103588342: LOW QUALITY PROTEIN: heat shock protein HSP 90-beta-like [K04079]
- HSP90AB1 (103590414): heat shock protein HSP 90-beta [K04079]
- HSP90AA1 (103595468): heat shock protein HSP 90-alpha [K04079]
- MAPK1 (103592192): mitogen-activated protein kinase 1 [K04371; EC 2.7.11.24]
- MAPK3 (103600324): mitogen-activated protein kinase 3 [K04371; EC 2.7.11.24]
- FOS (103605891): proto-oncogene c-Fos [K04379]
- CASP8 (103597790): caspase-8 [K04398; EC 3.4.22.61]
- TAB2 (103593058): TGF-beta-activated kinase 1 and MAP3K7-binding protein 2 [K04404]
- MAP3K7 (103599396): mitogen-activated protein kinase kinase kinase 7 isoform X1 [K04427; EC 2.7.11.25]
- 103582610: mitogen-activated protein kinase 9-like isoform X1 [K04440; EC 2.7.11.24]
- MAPK8 (103585627): mitogen-activated protein kinase 8 [K04440; EC 2.7.11.24]
- 103603521: mitogen-activated protein kinase 10 [K04440; EC 2.7.11.24]
- MAPK9 (103606635): mitogen-activated protein kinase 9 isoform X1 [K04440; EC 2.7.11.24]
- MAPK12 (103587477): mitogen-activated protein kinase 12 isoform X1 [K04441; EC 2.7.11.24]
- MAPK11 (103587478): mitogen-activated protein kinase 11 isoform X1 [K04441; EC 2.7.11.24]
- MAPK13 (103607428): mitogen-activated protein kinase 13 isoform X1 [K04441; EC 2.7.11.24]
- MAPK14 (103607442): mitogen-activated protein kinase 14 isoform X1 [K04441; EC 2.7.11.24]
- JUN (103592390): transcription factor AP-1 [K04448]
- 103583578: transcription factor jun-D [K04449]
- MAPK7 (103598189): mitogen-activated protein kinase 7 isoform X1 [K04464; EC 2.7.11.24]
- CHUK (103588798): inhibitor of nuclear factor kappa-B kinase subunit alpha [K04467; EC 2.7.11.10]
- FOSL1 (103582221): fos-related antigen 1 [K04502]
- IL1B (103595825): interleukin-1 beta [K04519]
- 103605815: interferon gamma [K04687]
- 103609732: interferon gamma [K04687]
- NFKBIA (103591436): LOW QUALITY PROTEIN: NF-kappa-B inhibitor alpha [K04734]
- RELA (103595334): transcription factor p65 [K04735]
- IL17RA (103595020): interleukin-17 receptor A [K05164]
- IL17RB (103601762): interleukin-17 receptor B [K05165]
- IL17RC (103594282): interleukin-17 receptor C isoform X1 [K05166]
- IL17RE (103594287): interleukin-17 receptor E [K05168]
- IL6 (103585928): interleukin-6 [K05405]
- TBK1 (103590122): serine/threonine-protein kinase TBK1 [K05410; EC 2.7.11.10]
- CSF3 (103598093): granulocyte colony-stimulating factor isoform X1 [K05423]
- CSF2 (103590058): granulocyte-macrophage colony-stimulating factor [K05427]
- IL5 (103589615): interleukin-5 isoform X1 [K05428]
- IL4 (103589624): interleukin-4 [K05430]
- IL13 (103589625): interleukin-13 [K05435]
- IL17A (103605142): interleukin-17A [K05489]
- IL17B (103597118): interleukin-17B isoform X1 [K05490]
- IL17C (103585026): interleukin-17C [K05491]
- IL17D (103591250): interleukin-17D [K05492]
- IL25 (103585582): interleukin-25 [K05493]
- IL17F (103605143): interleukin-17F [K05494]
- 103590267: C-X-C motif chemokine 1/2/3 [K05505]
- 103591375: C-X-C motif chemokine 1/2/3 [K05505]
- 103600597: C-X-C motif chemokine 1/2/3 [K05505]
- 103600599: C-X-C motif chemokine 1/2/3 [K05505]
- 103600600: C-X-C motif chemokine 1/2/3 [K05505]
- 103591378: C-X-C motif chemokine 5/6 [K05506]
- MAPK4 (103599109): mitogen-activated protein kinase 4 [K06855; EC 2.7.11.24]
- MAPK6 (103601725): mitogen-activated protein kinase 6 [K06855; EC 2.7.11.24]
- IKBKB (103589266): inhibitor of nuclear factor kappa-B kinase subunit beta [K07209; EC 2.7.11.10]
- IKBKG (103604367): NF-kappa-B essential modulator [K07210]
- IKBKE (103590768): inhibitor of nuclear factor kappa-B kinase subunit epsilon isoform X1 [K07211; EC 2.7.11.10]
- MMP13 (103600375): matrix metalloproteinase-13 (collagenase 3) [K07994; EC 3.4.24.-]
- FOSB (103594524): protein fosB isoform X1 [K09029]
- HSP90B1 (103588567): endoplasmin [K09487]
- TRAF4 (103598599): TNF receptor-associated factor 4 [K09848]
- TRAF5 (103599657): TNF receptor-associated factor 5 [K09849]
- CXCL8 (103591379): interleukin-8 [K10030]
- USP25 (103590037): ubiquitin carboxyl-terminal hydrolase 25 [K11849; EC 3.4.19.12]
- TNFAIP3 (103591258): LOW QUALITY PROTEIN: tumor necrosis factor alpha-induced protein 3 [K11859; EC 3.4.19.12]
- PTGS2 (103592767): prostaglandin G/H synthase 2 [K11987; EC 1.14.99.1]
- CXCL10 (103586139): C-X-C motif chemokine 10 [K12671]
- TAB3 (103605820): TAK1-binding protein 3 [K12793]
- SRSF1 (103604343): serine/arginine-rich splicing factor 1 [K12890]
- 103581891: ELAV-like protein 1 [K13088]
- ELAVL1 (103596398): ELAV-like protein 1 [K13088]
- 103604256: mucin-5 [K13908]
- 103592069: C-C motif chemokine 2 [K14624]
- 103592070: C-C motif chemokine 2 [K14624]
- CCL20 (103606516): C-C motif chemokine 20 isoform X1 [K14625]
- 103592073: C-C motif chemokine 11 [K16597]
- MAPK15 (103589638): mitogen-activated protein kinase 15 isoform X1 [K19603; EC 2.7.11.24]
- CCL17 (103592140): C-C motif chemokine 17 [K21083]
- TRAF3IP2 (103596897): adapter protein CIKS [K21124]
- S100A8 (103586374): protein S100-A8 [K21127]
- S100A9 (103586377): protein S100-A9 [K21128]
- LCN2 (103595604): lipocalin 2 [K21129]
